Bacteriochlorophyll biosynthesis in Heliobacterium mobile

Class: Porphyrin-containing compound metabolism. Proteins placed by automatic annotation (unreviewed entries).

Member: magnesium chelatase (EC 6.6.1.1). Genes: bchI (GJ688_05805, Q9ZGE7), bchD (GJ688_05810, A0A6I3SIL6)
  protoporphyrin IX + Mg(2+) + ATP + H2O = Mg-protoporphyrin IX + ADP + phosphate + 3 H(+) [RHEA:13961]
